MapMan bin: RNA processing > mRNA silencing > miRNA pathway > miRNA biogenesis > DCL1-HYL1 miRNA biogenesis complex
Species: Glycine max
Database: MapMan bin assignment (MapMan store resource 533)
Identifier: 16.5.2.1.1
Parent bin: RNA processing > mRNA silencing > miRNA pathway > miRNA biogenesis
Child terms with annotated genes: RNA processing > mRNA silencing > miRNA pathway > miRNA biogenesis > DCL1-HYL1 miRNA biogenesis complex > endoribonuclease component DCL1 (2); RNA processing > mRNA silencing > miRNA pathway > miRNA biogenesis > DCL1-HYL1 miRNA biogenesis complex > component HYL1 (2); RNA processing > mRNA silencing > miRNA pathway > miRNA biogenesis > DCL1-HYL1 miRNA biogenesis complex > component SERRATE (3); RNA processing > mRNA silencing > miRNA pathway > miRNA biogenesis > DCL1-HYL1 miRNA biogenesis complex > component TOUGH (2)

RNA processing > mRNA silencing > miRNA pathway > miRNA biogenesis > DCL1-HYL1 miRNA biogenesis complex > endoribonuclease component DCL1 (2):
LOC100780953, LOC100811631

RNA processing > mRNA silencing > miRNA pathway > miRNA biogenesis > DCL1-HYL1 miRNA biogenesis complex > component HYL1 (2):
LOC100782651 LOC100806833

RNA processing > mRNA silencing > miRNA pathway > miRNA biogenesis > DCL1-HYL1 miRNA biogenesis complex > component SERRATE (3):
LOC100788714, LOC100811300, LOC100817569

RNA processing > mRNA silencing > miRNA pathway > miRNA biogenesis > DCL1-HYL1 miRNA biogenesis complex > component TOUGH (2):
LOC100500422, LOC100796934
